N-acetylneuraminate metabolism in Streptomyces tubercidicus

Class: Amino-sugar metabolism. Proteins placed by automatic annotation (unreviewed entries).

Member: N-acylneuraminate cytidylyltransferase (EC 2.7.7.43). Genes: Stube_23510 (A0A640UNL9)
  an N-acylneuraminate + CTP = a CMP-N-acyl-beta-neuraminate + diphosphate [RHEA:11344]
